One subsystem of AGORA2 Loktanella vestfoldensis SMR4r, a genome-scale metabolic model of Loktanella vestfoldensis SMR4r, version 2.01: 22 reactions and 18 genes.
Reactions are grouped by the subsystem they have in other AGORA2 strains.

1. Deoxyribokinase, EC 2.7.1.15
   ATP + 2-deoxy-D-ribose => 2-deoxy-D-ribose 5-phosphate(2-) + ADP + H+  (cytoplasm)
   Genes: LOKVESSMR4R_RS17705

2. 2-Deoxy-D-ribose-5-phosphate acetaldehyde-lyase, EC 4.1.2.4
   2-deoxy-D-ribose 5-phosphate(2-) <=> Acetaldehyde + Glyceraldehyde 3-phosphate  (cytoplasm)
   Genes: LOKVESSMR4R_RS01730

3. 2-dehydro-3-deoxy-D-gluconate-6-phosphate, EC 4.1.2.14
   2-Dehydro-3-deoxy-D-gluconate 6-phosphate <=> Glyceraldehyde 3-phosphate + Pyruvate  (cytoplasm)
   Genes: LOKVESSMR4R_RS08275 and LOKVESSMR4R_RS08275

4. Transaldolase, EC 2.2.1.2
   Glyceraldehyde 3-phosphate + Sedoheptulose 7-phosphate <=> D-Erythrose 4-phosphate + D-Fructose 6-phosphate  (cytoplasm)
   Genes: LOKVESSMR4R_RS02255

5. Sedoheptulose 1,7-bisphosphate D-glyceraldehyde-3-phosphate-lyase, EC 4.1.2.13
   Sedoheptulose 1,7-bisphosphate <=> Dihydroxyacetone phosphate + D-Erythrose 4-phosphate  (cytoplasm)
   Genes: LOKVESSMR4R_RS08390

6. Transketolase, EC 2.2.1.1
   D-Erythrose 4-phosphate + D-xylulose 5-phosphate(2-) <=> D-Fructose 6-phosphate + Glyceraldehyde 3-phosphate  (cytoplasm)
   Genes: LOKVESSMR4R_RS06050

7. Transketolase, EC 2.2.1.1
   alpha-D-Ribose 5-phosphate + D-xylulose 5-phosphate(2-) <=> Glyceraldehyde 3-phosphate + Sedoheptulose 7-phosphate  (cytoplasm)
   Genes: LOKVESSMR4R_RS06050

8. 2-Deoxy-D-Ribose 1-Phosphate 1, 5-Phosphomutase Ec:5.4.2.7
   2-Deoxy-D-ribose 1-phosphate <=> 2-deoxy-D-ribose 5-phosphate(2-)  (cytoplasm)
   Genes: LOKVESSMR4R_RS02475

9. beta-D-Glucose-6-phosphateNADP+ 1-oxoreductase, EC 1.1.1.49
   beta-D-glucose 6-phosphate + NADP+ <=> 6-phospho-D-glucono-1,5-lactone + H+ + NADPH  (cytoplasm)
   Genes: LOKVESSMR4R_RS06350

10. 6-Phosphogluconolactonase, EC 3.1.1.31
   6-phospho-D-glucono-1,5-lactone + H2O => 6-Phospho-D-gluconate + H+  (cytoplasm)
   Genes: LOKVESSMR4R_RS06355

11. 6-phosphogluconate dehydratase, EC 4.2.1.12
   6-Phospho-D-gluconate => 2-Dehydro-3-deoxy-D-gluconate 6-phosphate + H2O  (cytoplasm)
   Genes: LOKVESSMR4R_RS08270

12. glucose 6-phosphate dehydrogenase
   D-Glucose 6-phosphate + NADP+ => 6-phospho-D-glucono-1,5-lactone + H+ + NADPH  (cytoplasm)
   Genes: LOKVESSMR4R_RS06350

13. beta-D-Glucose:NAD+ 1-oxoreductase, EC 1.1.1.47
   beta D-glucose + NAD+ <=> Gluconolactone + H+ + NADH  (cytoplasm)
   Genes: LOKVESSMR4R_RS06800

14. D-Glucono-1,5-lactone lactonohydrolase, EC 3.1.1.17
   Gluconolactone + H2O <=> D-gluconate + H+  (cytoplasm)
   Genes: LOKVESSMR4R_RS05285

15. gluconokinase, EC 2.7.1.12
   ATP + D-gluconate => 6-Phospho-D-gluconate + ADP + H+  (cytoplasm)
   Genes: LOKVESSMR4R_RS14510

16. beta-D-Glucose:NADP+ 1-oxoreductase, EC 1.1.1.47
   beta D-glucose + NADP+ <=> Gluconolactone + H+ + NADPH  (cytoplasm)
   Genes: LOKVESSMR4R_RS06800

17. Phosphopentomutase, EC 5.4.2.-, 5.4.2.2, 5.4.2.7
   alpha-D-Ribose 1-phosphate <=> alpha-D-Ribose 5-phosphate  (cytoplasm)
   Genes: LOKVESSMR4R_RS02475

18. Phosphoribosylpyrophosphate Synthetase, EC 2.7.6.1
   ATP + alpha-D-Ribose 5-phosphate <=> AMP + H+ + 5-Phospho-alpha-D-ribose 1-diphosphate  (cytoplasm)
   Genes: LOKVESSMR4R_RS00700

19. Ribose-5-Phosphate Isomerase, EC 5.3.1.6
   alpha-D-Ribose 5-phosphate <=> D-ribulose 5-phosphate(2-)  (cytoplasm)
   Genes: LOKVESSMR4R_RS04550

20. Ribulose 5-Phosphate 3-Epimerase, EC 5.1.3.1
   D-ribulose 5-phosphate(2-) <=> D-xylulose 5-phosphate(2-)  (cytoplasm)
   Genes: LOKVESSMR4R_RS01740

21. Ribokinase, EC 2.7.1.15
   ATP + D-ribose => ADP + H+ + alpha-D-Ribose 5-phosphate  (cytoplasm)
   Genes: LOKVESSMR4R_RS17705

22. Xylulokinase, EC 2.7.1.17
   ATP + D-xylulose => ADP + H+ + D-xylulose 5-phosphate(2-)  (cytoplasm)
   Genes: LOKVESSMR4R_RS09935 or LOKVESSMR4R_RS12210

Genes: LOKVESSMR4R_RS17705, LOKVESSMR4R_RS01730, LOKVESSMR4R_RS08275, LOKVESSMR4R_RS08270, LOKVESSMR4R_RS08390, LOKVESSMR4R_RS05285, LOKVESSMR4R_RS06350, LOKVESSMR4R_RS14510, LOKVESSMR4R_RS06800, LOKVESSMR4R_RS06355, LOKVESSMR4R_RS02475, LOKVESSMR4R_RS00700, LOKVESSMR4R_RS01740, LOKVESSMR4R_RS04550, LOKVESSMR4R_RS02255, LOKVESSMR4R_RS06050, LOKVESSMR4R_RS09935, LOKVESSMR4R_RS12210

Subsystem: Pentose phosphate pathway